Glycolysis in Paenibacillus xylanivorans

Class: Carbohydrate degradation. Proteins placed by automatic annotation (unreviewed entries).

Sub-pathway: D-glyceraldehyde 3-phosphate and glycerone phosphate from D-glucose
Step 2 of 4: glucose-6-phosphate isomerase (EC 5.3.1.9). Genes: pgi (AMS66_15795, A0A0M9BP72)
  alpha-D-glucose 6-phosphate = beta-D-fructose 6-phosphate [RHEA:11816]
Step 3 of 4: 6-phosphofructokinase (EC 2.7.1.11). Genes: pfkA (AMS66_26460, A0A0M9BKP3)
  beta-D-fructose 6-phosphate + ATP = beta-D-fructose 1,6-bisphosphate + ADP + H(+) [RHEA:16109]

Sub-pathway: D-glyceraldehyde 3-phosphate from glycerone phosphate
Step 1 of 1: triose-phosphate isomerase (EC 5.3.1.1). Genes: tpiA (AMS66_22650, A0A0M9BKM1)
  D-glyceraldehyde 3-phosphate = dihydroxyacetone phosphate [RHEA:18585]

Sub-pathway: pyruvate from D-glyceraldehyde 3-phosphate
Step 2 of 5: phosphoglycerate kinase (EC 2.7.2.3). Genes: pgk (AMS66_22645, A0A0N0C3E9)
  (2R)-3-phosphoglycerate + ATP = (2R)-3-phospho-glyceroyl phosphate + ADP [RHEA:14801]
Step 3 of 5: phosphoglycerate mutase (2,3-diphosphoglycerate-dependent) (EC 5.4.2.11); phosphoglycerate mutase (2,3-diphosphoglycerate-independent) (EC 5.4.2.12). Genes: gpmI (AMS66_22655, A0A0M9BL57), gpmA (AMS66_07160, A0A0N0UI67)
  (2R)-2-phosphoglycerate = (2R)-3-phosphoglycerate [RHEA:15901]
Step 4 of 5: phosphopyruvate hydratase (EC 4.2.1.11). Genes: eno (AMS66_22660, A0A0M9BKJ2)
  (2R)-2-phosphoglycerate = phosphoenolpyruvate + H2O [RHEA:10164]
Step 5 of 5: pyruvate kinase (EC 2.7.1.40). Genes: AMS66_01140 (A0A0M9BSU4), AMS66_25890 (A0A0N0C2R0)
  pyruvate + ATP = phosphoenolpyruvate + ADP + H(+) [RHEA:18157]
